Phenylalanine, tyrosine and tryptophan biosynthesis - Chlorobaculum tepidum
KEGG pathway cte00400
Organism: Chlorobaculum tepidum (Prokaryotes > Bacteria > Chlorobiota > Chlorobaculum)
The steps and any description are KEGG's general ones. This genome's genes are matched to them by orthology.
Class: Metabolism > Amino acid metabolism

Tryptophan biosynthesis, chorismate => tryptophan (module M00023, complete in this genome)
1. Chorismate => Anthranilate. Chorismate + Ammonia <=> Anthranilate + Pyruvate + H2O (R00985, EC 4.1.3.27). Catalysed by anthranilate synthase component I: trpE (CT1448); anthranilate synthase component II: pabA (CT1565). Alternatively: Chorismate + L-Glutamine <=> Anthranilate + Pyruvate + L-Glutamate (R00986, EC 4.1.3.27). Catalysed by anthranilate synthase component I: trpE; anthranilate synthase component II: pabA.
2. Anthranilate <=> N-(5-Phospho-D-ribosyl)anthranilate. N-(5-Phospho-D-ribosyl)anthranilate + Diphosphate <=> Anthranilate + 5-Phospho-alpha-D-ribose 1-diphosphate (R01073, EC 2.4.2.18). Catalysed by anthranilate phosphoribosyltransferase: trpD (CT1609).
3. N-(5-Phospho-D-ribosyl)anthranilate <=> 1-(2-Carboxyphenylamino)-1-deoxy-D-ribulose 5-phosphate (R03509, EC 5.3.1.24). Catalysed by phosphoribosylanthranilate isomerase: trpF (CT0718).
4. 1-(2-Carboxyphenylamino)-1-deoxy-D-ribulose 5-phosphate <=> Indoleglycerol phosphate. 1-(2-Carboxyphenylamino)-1-deoxy-D-ribulose 5-phosphate <=> Indoleglycerol phosphate + CO2 + H2O (R03508, EC 4.1.1.48). Catalysed by indole-3-glycerol phosphate synthase: trpC (CT1671).
5. Indoleglycerol phosphate <=> L-Tryptophan. L-Serine + Indoleglycerol phosphate <=> L-Tryptophan + D-Glyceraldehyde 3-phosphate + H2O (R02722, EC 4.2.1.20). Catalysed by tryptophan synthase alpha chain: trpA (CT0535); tryptophan synthase beta chain: trpB-1 (CT0521); tryptophan synthase beta chain: trpB-2 (CT0192).

Shikimate pathway, phosphoenolpyruvate + erythrose-4P => chorismate (module M00022, partly present)
1. Phosphoenolpyruvate + D-Erythrose 4-phosphate => 2-Dehydro-3-deoxy-D-arabino-heptonate 7-phosphate. Phosphoenolpyruvate + D-Erythrose 4-phosphate + H2O <=> 2-Dehydro-3-deoxy-D-arabino-heptonate 7-phosphate + Orthophosphate (R01826, EC 2.5.1.54). Catalysed by 3-deoxy-7-phosphoheptulonate synthase: aroF (CT0981).
2. 2-Dehydro-3-deoxy-D-arabino-heptonate 7-phosphate => 3-Dehydroquinate. 2-Dehydro-3-deoxy-D-arabino-heptonate 7-phosphate <=> 3-Dehydroquinate + Orthophosphate (R03083, EC 4.2.3.4). Catalysed by 3-dehydroquinate synthase: aroB (CT1406).
3. 3-Dehydroquinate <=> 3-Dehydroshikimate. 3-Dehydroquinate <=> 3-Dehydroshikimate + H2O (R03084, EC 4.2.1.10). Catalysed by 3-dehydroquinate dehydratase II: aroQ (CT1190).
4. 3-Dehydroshikimate <=> Shikimate. Reaction R02413. No gene is listed for this step.
5. Shikimate => Shikimate 3-phosphate. ATP + Shikimate <=> ADP + Shikimate 3-phosphate (R02412, EC 2.7.1.71). Catalysed by shikimate kinase: aroK (CT1405).
6. Shikimate 3-phosphate <=> 5-O-(1-Carboxyvinyl)-3-phosphoshikimate. Phosphoenolpyruvate + Shikimate 3-phosphate <=> Orthophosphate + 5-O-(1-Carboxyvinyl)-3-phosphoshikimate (R03460, EC 2.5.1.19). Catalysed by 3-phosphoshikimate 1-carboxyvinyltransferase: aroA (CT1918).
7. 5-O-(1-Carboxyvinyl)-3-phosphoshikimate => Chorismate. 5-O-(1-Carboxyvinyl)-3-phosphoshikimate <=> Chorismate + Orthophosphate (R01714, EC 4.2.3.5). Catalysed by chorismate synthase: aroC (CT1432).

Further reactions
  Prephenate => Phenylpyruvate. Prephenate <=> Phenylpyruvate + H2O + CO2 (R01373, EC 4.2.1.51). Catalysed by prephenate dehydratase: pheA (CT1666).
  Phenylpyruvate <=> L-Phenylalanine. L-Phenylalanine + 2-Oxoglutarate <=> Phenylpyruvate + L-Glutamate (R00694, EC 2.6.1.1, 2.6.1.9). Catalysed by aspartate aminotransferase: CT0966; histidinol-phosphate aminotransferase: CT0939, hisC (CT1256).
  Prephenate <=> 3-(4-Hydroxyphenyl)pyruvate. Prephenate + NAD+ <=> 3-(4-Hydroxyphenyl)pyruvate + CO2 + NADH + H+ (R01728, EC 1.3.1.12). Catalysed by prephenate dehydrogenase: tyrA (CT0084).
  3-(4-Hydroxyphenyl)pyruvate <=> L-Tyrosine. L-Tyrosine + 2-Oxoglutarate <=> 3-(4-Hydroxyphenyl)pyruvate + L-Glutamate (R00734, EC 2.6.1.1, 2.6.1.9). Catalysed by aspartate aminotransferase: CT0966; histidinol-phosphate aminotransferase: CT0939, hisC.
  L-Arogenate => L-Phenylalanine. L-Arogenate <=> L-Phenylalanine + H2O + CO2 (R00691, EC 4.2.1.51). Catalysed by prephenate dehydratase: pheA.
  Indoleglycerol phosphate <=> Indole. Indoleglycerol phosphate <=> Indole + D-Glyceraldehyde 3-phosphate (R02340, EC 4.2.1.20). Catalysed by tryptophan synthase alpha chain: trpA; tryptophan synthase beta chain: trpB-1; tryptophan synthase beta chain: trpB-2.
  Indole => L-Tryptophan. L-Serine + Indole <=> L-Tryptophan + H2O (R00674, EC 4.2.1.20). Catalysed by tryptophan synthase alpha chain: trpA; tryptophan synthase beta chain: trpB-1; tryptophan synthase beta chain: trpB-2.

Modules complete in this genome
  Tryptophan biosynthesis, chorismate => tryptophan (M00023)
